L-phenylalanine degradation in Phytoactinopolyspora halotolerans

Class: Amino-acid degradation. Proteins placed by automatic annotation (unreviewed entries).

Other members. Genes: fahA (G1H10_15675, A0A6L9SAL4)
